# Vesicle trafficking > post-Golgi trafficking > vesicle tethering > RAB-GTPase membrane association > RAB-GDI displacement factor (GDF) activities > H-class Rab-GDF protein

Organism: Oryza alta
Source: MapMan bin assignment (PLAZA 5.0)

Genes assigned to this bin (2):
- GWHGAZTO050050
- GWHGAZTO096688

Identifier: 22.3.4.4.3.3
Parent bin: Vesicle trafficking > post-Golgi trafficking > vesicle tethering > RAB-GTPase membrane association > RAB-GDI displacement factor (GDF) activities
